Pentose and glucuronate interconversion in Microlunatus kandeliicorticis

Class: Carbohydrate metabolism. Proteins placed by automatic annotation (unreviewed entries).

Member: glucuronate isomerase (EC 5.3.1.12). Genes: FHX74_002437 (A0A7W3P6C3)
  D-glucuronate = D-fructuronate [RHEA:13049]
